Organism: Paenibacillus lentus. Proteins placed by automatic annotation (unreviewed entries).

Member: tRNA (guanine(46)-N(7))-methyltransferase (EC 2.1.1.33). Genes: trmB (EIM92_20375, A0A3S8RZ76)
  guanosine(46) in tRNA + S-adenosyl-L-methionine = N(7)-methylguanosine(46) in tRNA + S-adenosyl-L-homocysteine [RHEA:42708]

Pathway: N(7)-methylguanine-tRNA biosynthesis (trna modification) in Paenibacillus lentus.
